L-methionine biosynthesis via de novo pathway in Vreelandella arcis

Class: Amino-acid biosynthesis. Proteins placed by automatic annotation (unreviewed entries).

Sub-pathway: L-homoserine from L-aspartate
Step 1 of 3: aspartate kinase (EC 2.7.2.4). Genes: SAMN04487951_10711 (A0A1H0D8V6)
  L-aspartate + ATP = 4-phospho-L-aspartate + ADP [RHEA:23776]
Step 2 of 3: aspartate-semialdehyde dehydrogenase (EC 1.2.1.11). Genes: asd (SAMN04487951_109112, A0A1H0F4D3)
  L-aspartate 4-semialdehyde + phosphate + NADP(+) = 4-phospho-L-aspartate + NADPH + H(+) [RHEA:24284]
Step 3 of 3: homoserine dehydrogenase (EC 1.1.1.3). Genes: SAMN04487951_105249 (A0A1H0BXJ8)
  L-homoserine + NAD(+) = L-aspartate 4-semialdehyde + NADH + H(+) [RHEA:15757]

Sub-pathway: O-succinyl-L-homoserine from L-homoserine
Step 1 of 1: homoserine O-succinyltransferase (EC 2.3.1.46). Genes: metXS (SAMN04487951_1048, A0A1H0A8P1)
  L-homoserine + succinyl-CoA = O-succinyl-L-homoserine + CoA [RHEA:22008]

Sub-pathway: L-homocysteine from O-succinyl-L-homoserine
Step 1 of 1. Genes: metZ (SAMN04487951_109123, A0A1H0F5B6)
  O-succinyl-L-homoserine + hydrogen sulfide = L-homocysteine + succinate [RHEA:27826]

Sub-pathway: L-methionine from L-homocysteine (MetE route)
Step 1 of 1: 5-methyltetrahydropteroyltriglutamate--homocysteine S-methyltransferase (EC 2.1.1.14). Genes: metE (SAMN04487951_108176, A0A1H0EJM8)
  5-methyltetrahydropteroyltri-L-glutamate + L-homocysteine = tetrahydropteroyltri-L-glutamate + L-methionine [RHEA:21196]

Sub-pathway: L-methionine from L-homocysteine (MetH route)
Step 1 of 1: methionine synthase (EC 2.1.1.13). Genes: SAMN04487951_102267 (A0A1G9YQU1)
  (6S)-5-methyl-5,6,7,8-tetrahydrofolate + L-homocysteine = (6S)-5,6,7,8-tetrahydrofolate + L-methionine [RHEA:11172]
